Ribosome 50S subunit in Hyphomicrobium MC1

Genome GCF_000253295.1 (Alphaproteobacteria); 33 of 33 orthologous groups present.

- RplA, Ribosomal protein L1 (COG0081): HYPMC_RS11910 (WP_013948202.1, 249 aa)
- RplB, Ribosomal protein L2 (COG0090): HYPMC_RS11845 (WP_013948189.1, 275 aa)
- RplC, Ribosomal protein L3 (COG0087): HYPMC_RS11860 (WP_013948192.1, 233 aa)
- RplD, Ribosomal protein L4 (COG0088): HYPMC_RS11855 (WP_013948191.1, 206 aa)
- RplE, Ribosomal protein L5 (COG0094): HYPMC_RS11800 (WP_013948180.1, 224 aa)
- RplF, Ribosomal protein L6P/L9E (COG0097): HYPMC_RS11785 (WP_013948177.1, 180 aa)
- RplI, Ribosomal protein L9 (COG0359): HYPMC_RS09385 (WP_013947666.1, 193 aa)
- RplJ, Ribosomal protein L10 (COG0244): HYPMC_RS11905 (WP_013948201.1, 173 aa)
- RplK, Ribosomal protein L11 (COG0080): HYPMC_RS11915 (WP_013948203.1, 148 aa)
- RplL, Ribosomal protein L7/L12 (COG0222): HYPMC_RS11900 (WP_013948200.1, 125 aa)
- RplM, Ribosomal protein L13 (COG0102): HYPMC_RS12020 (WP_013948224.1, 153 aa)
- RplN, Ribosomal protein L14 (COG0093): HYPMC_RS11810 (WP_013948182.1, 122 aa)
- RplO, Ribosomal protein L15 (COG0200): HYPMC_RS11765 (WP_013948172.1, 184 aa)
- RplP, Ribosomal protein L16/L10AE (COG0197): HYPMC_RS11825 (WP_013948185.1, 136 aa)
- RplQ, Ribosomal protein L17 (COG0203): HYPMC_RS11735 (WP_013948165.1, 141 aa)
- RplR, Ribosomal protein L18 (COG0256): HYPMC_RS11780 (WP_013948176.1, 120 aa)
- RplS, Ribosomal protein L19 (COG0335): HYPMC_RS21680 (WP_013950287.1, 231 aa)
- RplT, Ribosomal protein L20 (COG0292): HYPMC_RS01610 (WP_013946005.1, 125 aa)
- RplU, Ribosomal protein L21 (COG0261): HYPMC_RS00500 (WP_013945767.1, 104 aa)
- RplV, Ribosomal protein L22 (COG0091): HYPMC_RS11835 (WP_013948187.1, 146 aa)
- RplW, Ribosomal protein L23 (COG0089): HYPMC_RS11850 (WP_013948190.1, 98 aa)
- RplX, Ribosomal protein L24 (COG0198): HYPMC_RS11805 (WP_013948181.1, 108 aa)
- RplY, Ribosomal protein L25 (general stress protein Ctc) (COG1825): HYPMC_RS04275 (WP_013946570.1, 237 aa)
- RpmA, Ribosomal protein L27 (COG0211): HYPMC_RS00495 (WP_013945766.1, 90 aa)
- RpmB, Ribosomal protein L28 (COG0227): HYPMC_RS20385 (WP_013950009.1, 98 aa)
- RpmC, Ribosomal protein L29 (COG0255): HYPMC_RS11820 (WP_013948184.1, 68 aa)
- RpmD, Ribosomal protein L30/L7E (COG1841): HYPMC_RS11770 (WP_013948173.1, 62 aa)
- RpmE, Ribosomal protein L31 (COG0254): HYPMC_RS04550 (WP_013946625.1, 74 aa)
- RpmF, Ribosomal protein L32 (COG0333): HYPMC_RS18900 (WP_013949685.1, 61 aa)
- RpmG, Ribosomal protein L33 (COG0267): HYPMC_RS05165 (WP_013946760.1, 55 aa)
- RpmH, Ribosomal protein L34 (COG0230): HYPMC_RS22555 (WP_024275086.1, 44 aa)
- RpmI, Ribosomal protein L35 (COG0291): HYPMC_RS01615 (WP_013946006.1, 66 aa)
- RpmJ, Ribosomal protein L36 (COG0257): HYPMC_RS23550 (WP_013216601.1, 41 aa)
